Lipoprotein biosynthesis (signal peptide cleavage) in Flavobacterium fryxellicola

Class: Protein modification. Proteins placed by automatic annotation (unreviewed entries).

Other members. Genes: lspA (FBFR_00690, A0A168AE14)
